Galactose metabolism in Cellulomonas carbonis T26

Class: Carbohydrate metabolism. Proteins placed by automatic annotation (unreviewed entries).

Member: UDP-glucose--hexose-1-phosphate uridylyltransferase (EC 2.7.7.12). Genes: N868_17515 (A0A0A0BN79)
  alpha-D-galactose 1-phosphate + UDP-alpha-D-glucose = alpha-D-glucose 1-phosphate + UDP-alpha-D-galactose [RHEA:13989]
Member: UDP-glucose 4-epimerase (EC 5.1.3.2). Genes: N868_08955 (A0A0A0BUS5), N868_14985 (A0A0A0BWT4)
  UDP-alpha-D-glucose = UDP-alpha-D-galactose [RHEA:22168]
